Organism: Arabidopsis thaliana
Source: MapMan bin assignment (PLAZA 5.0)

Genes assigned to this bin (1):
- ARP6 (actin-related protein 6)

MapMan bin: Chromatin organisation > nucleosome remodeling > SWR1 chromatin remodeling complex > component ARP6
Identifier: 12.4.4.4
Parent bin: Chromatin organisation > nucleosome remodeling > SWR1 chromatin remodeling complex
